COL11A1
Organism: Ovis aries

Receptors in cell-cell communication lists:
1. DDR2: listed by ConnectomeDB2025; inferred from the human pair; PMID 36233024
2. ITGA2: listed by ConnectomeDB2025; inferred from the human pair; PMID 36233024
3. ITGB1 (Integrin beta-1): listed by ConnectomeDB2025; inferred from the human pair; PMID 36233024